EMBL GEMs Cesiribacter andamanensis AMV16: Fatty Acid Degradation
Organism: Cesiribacter andamanensis AMV16
3 reactions and 3 genes.
The model file names no subsystems; reactions are grouped by the subsystem or pathway that their identifiers have in BiGG, VMH, KEGG or MetaCyc, so a group may be only a fragment of its pathway.

1. Acyl-CoA dehydrogenase (butanoyl-CoA) (ACOAD1), EC 1.3.99.2
   Crotonoyl-CoA + H+ + NADH => Butanoyl-CoA + NAD+  (cytosol)
   Genes: WP_009193593.1 or WP_009194503.1

2. Acyl-CoA dehydrogenase (hexanoyl-CoA) (ACOAD2), EC 1.3.1.44
   H+ + Trans-Hex-2-enoyl-CoA + NADH => Hexanoyl-CoA (n-C6:0CoA) + NAD+  (cytosol)
   Genes: WP_009194503.1

3. Fatty acid  CoA ligase  tetradecanoate (FACOAL140)
   ATP + CoA + Tetradecanoate (n-C14:0) => AMP + Diphosphate + Tetradecanoyl-CoA (n-C14:0CoA)  (cytosol)
   Genes: WP_009196162.1